Carbohydrate metabolism > nucleotide sugar biosynthesis > UDP-N-acetylglucosamine biosynthesis
Tripterygium wilfordii, MapMan bin assignment (PLAZA 5.0)

Identifier: 3.13.9
Parent bin: Carbohydrate metabolism > nucleotide sugar biosynthesis
Child terms with annotated genes: Carbohydrate metabolism > nucleotide sugar biosynthesis > UDP-N-acetylglucosamine biosynthesis > de novo biosynthesis (7); Carbohydrate metabolism > nucleotide sugar biosynthesis > UDP-N-acetylglucosamine biosynthesis > salvage biosynthesis (2)

Carbohydrate metabolism > nucleotide sugar biosynthesis > UDP-N-acetylglucosamine biosynthesis > de novo biosynthesis (7):
TWI15G0787 TWI18G0649 TWI36G1545 TWI38G0647 TWI53G1247 TWI77G0870 TWI81G0724

Carbohydrate metabolism > nucleotide sugar biosynthesis > UDP-N-acetylglucosamine biosynthesis > salvage biosynthesis (2):
TWI59G1372 TWI14G0586
